Organism: Sodalis glossinidius morsitans, genome GCF_000010085.1 (Gammaproteobacteria); 6 of 9 orthologous groups of one pathway present.

- NadB, Aspartate oxidase (COG0029; EC 1.4.3.16): SGP1_RS16250 (WP_011411618.1, 533 aa)
- NadA, Quinolinate synthase (COG0379; EC 2.5.1.72): SGP1_RS07590 (WP_011410726.1, 348 aa)
- NadC, Nicotinate-nucleotide pyrophosphorylase (COG0157; EC 2.4.2.19): SGP1_RS04095 (WP_011410437.1, 296 aa)
- PncB, Nicotinate phosphoribosyltransferase (COG1488; EC 6.3.4.21): SGP1_RS08740 (WP_041866795.1, 407 aa)
- NadD, Nicotinate mononucleotide adenylyltransferase (COG1057; EC 2.7.7.18): SGP1_RS07050 (WP_041866741.1, 217 aa)
- NadE, NAD+ synthase (COG0171; EC 6.3.1.5): SGP1_RS17040 (WP_011411810.1, 274 aa)
Not found in this genome: NadR (COG1056), PncC (COG1546), NadR3 (COG3172)

Pathway or system: NAD biosynthesis.
